Urea degradation in Capsicum annuum

Class: Nitrogen metabolism. Proteins placed by automatic annotation (unreviewed entries).

Other members. Genes: T459_00666 (A0A2G3AEY0)
